Organism: Pontibacter virosus. Proteins placed by automatic annotation (unreviewed entries).

Member: glutathione gamma-glutamate hydrolase (EC 3.4.19.13); gamma-glutamyltransferase (EC 2.3.2.2). Genes: C8E01_102373 (A0A2U1B3E2)
  glutathione + H2O = L-cysteinylglycine + L-glutamate [RHEA:28807]
  an N-terminal (5-L-glutamyl)-[peptide] + an alpha-amino acid = 5-L-glutamyl amino acid + an N-terminal L-alpha-aminoacyl-[peptide] [RHEA:23904]
  an S-substituted glutathione + H2O = an S-substituted L-cysteinylglycine + L-glutamate [RHEA:59468]

Pathway: glutathione metabolism (sulfur metabolism) in Pontibacter virosus.
